Lysine biosynthesis in unclassified Bacteroides (metagenomic species pangenome msp_0293)
Subsystem of Gut microbiome atlas model msp_0293, a genome-scale metabolic model of unclassified Bacteroides (metagenomic species pangenome msp_0293). It holds 15 reactions.
The model file names no subsystems; reactions are grouped by the subsystem or pathway that their identifiers have in BiGG, VMH, KEGG or MetaCyc, so a group may be only a fragment of its pathway.

- 2-Oxoglutarate + L-2-Aminoadipate <-> L-Glutamate + 2-Oxoadipate in the cytosol. L-2-Aminoadipate:2-oxoglutarate aminotransferase (EC 2.6.1.39), no gene assigned.
- 2-Oxoglutarate + N-acetyl-LL-2,6-diaminopimelate <-> L-Glutamate + L-2-Acetamido-6-oxopimelate in the cytosol. Acetyl-L,L-diaminopimelate aminotransferase (EC 2.6.1.-), no gene assigned.
- 2-Oxoglutarate + N-Succinyl-L-2,6-diaminopimelate <-> L-Glutamate + N-Succinyl-L-2-amino-6-oxopimelate in the cytosol. N-Succinyl-L-2,6-diaminoheptanedioate:2-ocoglytarate (EC 2.6.1.17), no gene assigned.
- H2O + Acetyl-CoA + tetrahydrodipicolinate <-> CoA + L-2-Acetamido-6-oxopimelate in the cytosol. Acetyl-CoA:L-2,3,4,5-tetrahydrodipicolinate N2-acetyltransferase (EC 2.3.1.89), no gene assigned.
- H2O + N-acetyl-LL-2,6-diaminopimelate -> Acetate + LL-2,6-Diaminopimelate in the cytosol. N6-Acetyl-LL-2,6-diaminoheptanedioate amidohydrolase (EC 3.5.1.47), no gene assigned.
- H2O + N-Succinyl-L-2,6-diaminopimelate <-> Succinate + LL-2,6-Diaminopimelate in the cytosol. N-Succinyl-LL-2,6-diaminoheptanedioate amidohydrolase (EC 3.5.1.18), no gene assigned.
- LL-2,6-Diaminopimelate <-> meso-2,6-Diaminopimelate in the cytosol. LL-2,6-Diaminoheptanedioate 2-epimerase (EC 5.1.1.7), no gene assigned.
- H+ + meso-2,6-Diaminopimelate -> CO2 + L-Lysine in the cytosol. meso-2,6-Diaminoheptanedioate carboxy-lyase (EC 4.1.1.20), no gene assigned.
- NADH + 2-Oxoglutarate + L-Lysine + H+ -> H2O + NAD + Saccharopine in the cytosol. N6-(L-1,3-Dicarboxypropyl)-L-lysine:NAD+ oxidoreductase (EC 1.5.1.7), no gene assigned.
- H2O + NADP + meso-2,6-Diaminopimelate <-> NADPH + NH3 + H+ + L-2-Amino-6-oxopimelate in the cytosol. meso-2,6-diaminoheptanedioate:NADP+ oxidoreductase (deaminating) (EC 1.4.1.16), no gene assigned.
- ATP + meso-2,6-Diaminopimelate + UDP-N-acetylmuramoyl-L-alanyl-D-glutamate -> ADP + Phosphate + H+ + UDP-N-acetylmuramoyl-L-alanyl-D-gamma-glutamyl-meso-2-6-diaminopimelate in the cytosol. UDP-N-acetylmuramoyl-L-alanyl-D-glutamate:meso-2,6- (EC 6.3.2.13), no gene assigned.
- ATP + Ala-Ala + UDP-N-acetylmuramoyl-L-alanyl-D-gamma-glutamyl-meso-2-6-diaminopimelate -> ADP + Phosphate + H+ + UDP-N-acetylmuramoyl-L-alanyl-D-glutamyl-6-carboxy-L-lysyl-D-alanyl- D-alanine in the cytosol. UDP-N-acetylmuramoyl-L-alanyl-D-glutamyl-meso-2,6- (EC 6.3.2.10, 6.3.2.15), no gene assigned.
- 2-Oxoglutarate + LL-2,6-Diaminopimelate -> H2O + L-Glutamate + H+ + tetrahydrodipicolinate in the cytosol. LL-2,6-diaminoheptanedioate:2-oxoglutarate aminotransferase (EC 2.6.1.83), no gene assigned.
- NAD + tetrahydrodipicolinate <-> NADH + H+ + Dihydrodipicolinate in the cytosol. 2,3,4,5-Tetrahydrodipicolinate:NAD+ oxidoreductase (EC 1.3.1.26), no gene assigned.
- NADP + tetrahydrodipicolinate <-> NADPH + H+ + Dihydrodipicolinate in the cytosol. 2,3,4,5-Tetrahydrodipicolinate:NADP+ oxidoreductase (EC 1.3.1.26), no gene assigned.